Organism: Salinibacillus kushneri. Proteins placed by automatic annotation (unreviewed entries).

Other members. Genes: SAMN05421676_11373 (A0A1I0IQ80), SAMN05421676_11371 (A0A1I0IRW5)

Pathway: isopentenyl diphosphate biosynthesis via mevalonate pathway (isoprenoid biosynthesis) in Salinibacillus kushneri.
